One subsystem of EMBL GEMs Geobacillus thermodenitrificans NG80 2, a genome-scale metabolic model of Geobacillus thermodenitrificans NG80 2: 3 reactions and 8 genes.
The model file names no subsystems; reactions are grouped by the subsystem or pathway that their identifiers have in BiGG, VMH, KEGG or MetaCyc, so a group may be only a fragment of its pathway.

- Crotonoyl-CoA + H+ + NADH -> Butanoyl-CoA + NAD+ in the cytosol. Acyl-CoA dehydrogenase (butanoyl-CoA) (EC 1.3.99.2), encoded by GD3902_RS01575 or GD3902_RS11530 or GD3902_RS09740 or WP_011887439.1 or GD3902_RS09745.
- H+ + Trans-Hex-2-enoyl-CoA + NADH -> Hexanoyl-CoA (n-C6:0CoA) + NAD+ in the cytosol. Acyl-CoA dehydrogenase (hexanoyl-CoA) (EC 1.3.1.44), encoded by GD3902_RS09740 or GD3902_RS09745.
- ATP + CoA + Tetradecanoate (n-C14:0) -> AMP + Diphosphate + Tetradecanoyl-CoA (n-C14:0CoA) in the cytosol. Fatty acid  CoA ligase  tetradecanoate, encoded by GD3902_RS01570 or GD3902_RS13325 or WP_041264243.1.

Genes: GD3902_RS01575, GD3902_RS11530, GD3902_RS09740, WP_011887439.1, GD3902_RS09745, GD3902_RS01570, GD3902_RS13325, WP_041264243.1

Subsystem: Fatty Acid Degradation